Organism: Zea mays Oh43
Source: MaizeGDB_E2P2_Oh43 E2P2 pathway table (computationally predicted pathway/genome database)

Reaction steps:
1. lauroyl-CoA + H2O => H+ + laurate + coenzyme A (EC 3.1.2.2)
   enzyme: palmitoyl-CoA hydrolase, encoded by Zm00039ab103300, Zm00039ab146980, Zm00039ab438770
2. laurate + NADPH + dioxygen + H+ => 7-hydroxylaurate + NADP+ + H2O (EC 1.14.13.206)
   no enzyme is linked to this step in the database
3. coenzyme A + 7-hydroxylaurate + ATP => 7-hydroxylauroyl-CoA + diphosphate + AMP (EC 6.2.1.3)
   enzyme: long-chain-fatty-acid--CoA ligase, encoded by Zm00039ab083580, Zm00039ab094450, Zm00039ab119720, Zm00039ab153980, Zm00039ab158600, Zm00039ab158730, Zm00039ab159850, Zm00039ab199990, Zm00039ab200720, Zm00039ab205270, Zm00039ab206380, Zm00039ab329080, Zm00039ab373450, Zm00039ab384440, Zm00039ab413280, Zm00039ab416530, Zm00039ab426310, Zm00039ab443470
4. 7-hydroxylauroyl-CoA + 3 malonyl-CoA + 2 H+ => 2-(8-hydroxy-2-oxotridecyl)-6-oxopyran-4-olate + 3 CO2 + 4 coenzyme A
   no enzyme is linked to this step in the database
5. 2-(8-hydroxy-2-oxotridecyl)-6-oxopyran-4-olate + NADPH + H+ => 2-(2,8-dihydroxytridecyl)-6-oxopyran-4-olate + NADP+ (EC 1.1.1)
   no enzyme is linked to this step in the database
6. 7-hydroxylauroyl-CoA + 2 NADPH + 2 H+ => dodecane-1,7-diol + coenzyme A + 2 NADP+ (EC 1.2.1.84)
   no enzyme is linked to this step in the database
   follows step 3
7. stearoyl-CoA + H2O => H+ + stearate + coenzyme A (EC 3.1.2.2)
   no enzyme is linked to this step in the database
8. stearate + dioxygen + a reduced [NADPH-hemoprotein reductase] => 18-hydroxystearate + an oxidized [NADPH-hemoprotein reductase] + H2O (EC 1.14.14.80)
   no enzyme is linked to this step in the database
9. 18-hydroxystearate + coenzyme A + ATP => 18-hydroxystearoyl-CoA + diphosphate + AMP (EC 6.2.1.3)
   no enzyme is linked to this step in the database
10. 18-hydroxystearoyl-CoA + 2 NADPH + 2 H+ => 1,18-octadecane-diol + coenzyme A + 2 NADP+ (EC 1.2.1.84)
   no enzyme is linked to this step in the database
11. oleoyl-CoA + H2O => H+ + oleate + coenzyme A (EC 3.1.2.2)
   enzyme: palmitoyl-CoA hydrolase, encoded by Zm00039ab103300, Zm00039ab146980, Zm00039ab438770
12. oleate + dioxygen + a reduced [NADPH-hemoprotein reductase] => 18-hydroxyoleate + an oxidized [NADPH-hemoprotein reductase] + H2O (EC 1.14.14.80)
   no enzyme is linked to this step in the database
13. 18-hydroxyoleate + coenzyme A + ATP => 18-hydroxyoleoyl-CoA + diphosphate + AMP (EC 6.2.1.3)
   no enzyme is linked to this step in the database
14. 18-hydroxyoleoyl-CoA + 2 NADPH + 2 H+ => (9Z)-octadec-9-ene-1,18-diol + coenzyme A + 2 NADP+ (EC 1.2.1.84)
   no enzyme is linked to this step in the database
15. palmitoyl-CoA + H2O => H+ + palmitate + coenzyme A (EC 3.1.2.2)
   no enzyme is linked to this step in the database
16. palmitate + dioxygen + a reduced [NADPH-hemoprotein reductase] => 16-hydroxypalmitate + an oxidized [NADPH-hemoprotein reductase] + H2O (EC 1.14.14.80)
   no enzyme is linked to this step in the database
17. 16-hydroxypalmitate + coenzyme A + ATP => 16-hydroxypalmitoyl-CoA + diphosphate + AMP (EC 6.2.1.3)
   enzyme: long-chain-fatty-acid--CoA ligase, encoded by Zm00039ab083580, Zm00039ab094450, Zm00039ab119720, Zm00039ab153980, Zm00039ab158600, Zm00039ab158730, Zm00039ab159850, Zm00039ab199990, Zm00039ab200720, Zm00039ab205270, Zm00039ab206380, Zm00039ab329080, Zm00039ab373450, Zm00039ab384440, Zm00039ab413280, Zm00039ab416530, Zm00039ab426310, Zm00039ab443470
18. 16-hydroxypalmitoyl-CoA + 2 NADPH + 2 H+ => 1,16-hexadecane-diol + coenzyme A + 2 NADP+ (EC 1.2.1.84)
   enzyme: alcohol-forming fatty acyl-CoA reductase (NADPH), encoded by Zm00039ab039770, Zm00039ab039780, Zm00039ab039790, Zm00039ab039810, Zm00039ab177990, Zm00039ab205680, Zm00039ab314360, Zm00039ab410540

Genes (29): Zm00039ab103300, Zm00039ab146980, Zm00039ab438770, Zm00039ab083580, Zm00039ab094450, Zm00039ab119720, Zm00039ab153980, Zm00039ab158600, Zm00039ab158730, Zm00039ab159850, Zm00039ab199990, Zm00039ab200720, Zm00039ab205270, Zm00039ab206380, Zm00039ab329080, Zm00039ab373450, Zm00039ab384440, Zm00039ab413280, Zm00039ab416530, Zm00039ab426310, Zm00039ab443470, Zm00039ab039770, Zm00039ab039780, Zm00039ab039790, Zm00039ab039810, Zm00039ab177990, Zm00039ab205680, Zm00039ab314360, Zm00039ab410540

Pathway name: sporopollenin precursors biosynthesis

Identifier: PWY-6733
Synonyms: sporopollenin monomer biosynthesis
Pathway class: Metabolic Clusters; Plant Cell Structures
Evidence in the reference record: experimental
References: PMID 21193572

Summary (from the reference record of this pathway):
Sporopollenin is a complex polymer that constitutes the outer (exine) layer of spores and pollen wall. The sporopollenin polymer confers on the exine physical strength, chemical inertness and elasticity. The chemical composition of sporopollenin remains poorly characterized due to its extreme resistance to chemical and biological degradations. However limited data indicates the presence of aliphatic polyhydroxy compounds and phenolic hydroxyl groups [PMID 14713155]. Several genes and their encoded enzymes involved in sporopollenin biosynthesis have been identified in the recent years [PMID 21193572, 19700560, 21193570, 17496121, 19218397]. The genetic and biochemical data further suggest that sporopollenin components include hydroxylated fatty acids and their derived tetraketide α-pyrones. The sporopollenin components are presumably coupled with ester and ether linkages. Nonetheless, the exact chemical nature of the sporopollenin polymer and its components still remains to be elucidated. For example, although in vitro enzyme characterization supports the presence of tetraketide α-pyrones but their occurrence in Arabidopsis has not been reported. CYP704B1, CYP703A2, ACOS5, PKSA, PKSB, TKPR1 and TKPR2 are tightly co-expressed.
